MapMan bin: Cell cycle organisation > mitosis and meiosis > meiotic recombination > meiotic crossover > class II interference-insensitive crossover pathway > MUS81-dependent pathway
Species: Elaeis guineensis
Database: MapMan bin assignment (PLAZA 5.0)
Identifier: 13.3.5.5.2.1
Parent bin: Cell cycle organisation > mitosis and meiosis > meiotic recombination > meiotic crossover > class II interference-insensitive crossover pathway
Child terms with annotated genes: Cell cycle organisation > mitosis and meiosis > meiotic recombination > meiotic crossover > class II interference-insensitive crossover pathway > MUS81-dependent pathway > MUS81-EME1 Holliday junction cleavage heterodimer (3)

Cell cycle organisation > mitosis and meiosis > meiotic recombination > meiotic crossover > class II interference-insensitive crossover pathway > MUS81-dependent pathway > MUS81-EME1 Holliday junction cleavage heterodimer (3):
- p5.00_sc00158_p0027
- p5.00_sc00004_p0019
- p5.00_sc00158_p0026
